External stimuli response > temperature > sensing and signalling
Cucumis sativus, MapMan bin assignment (MapMan store resource 536)

Identifier: 26.4.1
Parent bin: External stimuli response > temperature
Child terms with annotated genes: External stimuli response > temperature > sensing and signalling > temperature sensor protein (CNGC2) (1); External stimuli response > temperature > sensing and signalling > temperature sensor protein (PHY-B) (2); External stimuli response > temperature > sensing and signalling > transcriptional coactivator (HEMERA) (1); External stimuli response > temperature > sensing and signalling > thermomorphogenesis regulation (2)

External stimuli response > temperature > sensing and signalling > temperature sensor protein (CNGC2) (1):
csav3_5g038390

External stimuli response > temperature > sensing and signalling > temperature sensor protein (PHY-B) (2):
csav3_1g032770, csav3_3g015190

External stimuli response > temperature > sensing and signalling > transcriptional coactivator (HEMERA) (1):
csav3_6g052070

External stimuli response > temperature > sensing and signalling > thermomorphogenesis regulation (2):
csav3_3g000900, csav3_5g027350
